One subsystem of Gut microbiome atlas model msp_1312, a genome-scale metabolic model of unclassified Oscillibacter (metagenomic species pangenome msp_1312): 3 reactions.
The model file names no subsystems; reactions are grouped by the subsystem or pathway that their identifiers have in BiGG, VMH, KEGG or MetaCyc, so a group may be only a fragment of its pathway.

- L-Glutamate <-> D-Glutamate in the cytosol. L-Glutamate racemase (EC 5.1.1.3), no gene assigned.
- ATP + D-Glutamate + UDP-N-acetylmuramoyl-L-alanine -> ADP + Phosphate + H+ + UDP-N-acetylmuramoyl-L-alanyl-D-glutamate in the cytosol. UDP-N-acetylmuramoyl-L-alanine:D-glutamate ligase(ADP-forming) (EC 6.3.2.9), no gene assigned.
- ATP + L-Alanine + UDP-MurNAc -> ADP + Phosphate + H+ + UDP-N-acetylmuramoyl-L-alanine in the cytosol. UDP-N-acetylmuramate:L-alanine ligase (ADP-forming) (EC 6.3.2.8), no gene assigned.

Subsystem: D-Glutamine and D-glutamate metabolism